Organism: Citrus sinensis
Source: SweetorangeCyc enzyme list, placed on PMN pathways by enzyme name (computationally predicted pathway/genome database)

Reactions in order:
1. hν [cytosol] + 2 plastoquinone + 4 H+ [out] + 2 H2O [in] => 2 plastoquinol + 4 H+ [in] + dioxygen [in] (EC 1.10.3.9)
   enzyme: photosystem II, encoded by ORANGE1.1G026590M.G, ORANGE1.1G032633M.G, ORANGE1.1G033308M.G, ORANGE1.1G023424M.G, ORANGE1.1G025184M.G, ORANGE1.1G024710M.G, ORANGE1.1G033248M.G, ORANGE1.1G037213M.G, ORANGE1.1G029051M.G, ORANGE1.1G016235M.G, ORANGE1.1G020921M.G, ORANGE1.1G012924M.G, ORANGE1.1G023653M.G, ORANGE1.1G030036M.G
2. a plastoquinol + 2 oxidized plastocyanin [in] + 2 H+ [out] => a plastoquinone + 4 H+ [in] + 2 reduced plastocyanin [in] (EC 7.1.1.6)
   enzyme: plastoquinol-plastocyanin reductase, encoded by ORANGE1.1G027005M.G
3. hν [cytosol] + a reduced plastocyanin [in] + an oxidized ferredoxin [iron-sulfur] cluster [out] => an oxidized plastocyanin [in] + a reduced ferredoxin [iron-sulfur] cluster [out] (EC 1.97.1.12)
   enzyme: photosystem I, encoded by ORANGE1.1G032156M.G, ORANGE1.1G031508M.G, ORANGE1.1G030898M.G, ORANGE1.1G042855M.G, ORANGE1.1G026929M.G, ORANGE1.1G032153M.G, ORANGE1.1G033067M.G, ORANGE1.1G029577M.G
4. NADP+ [out] + H+ [out] + 2 reduced ferredoxin [iron-sulfur] cluster [out] <=> 2 oxidized ferredoxin [iron-sulfur] cluster [out] + NADPH [out] (EC 1.18.1.2)
   enzyme: ferredoxin-NADP+ reductase, encoded by ORANGE1.1G017070M.G, ORANGE1.1G043022M.G
5. glycerone phosphate + D-glyceraldehyde 3-phosphate <=> β-D-fructofuranose 1,6-bisphosphate (EC 4.1.2.13)
   enzyme: fructose-bisphosphate aldolase, encoded by ORANGE1.1G018326M.G, ORANGE1.1G016109M.G, ORANGE1.1G016748M.G, ORANGE1.1G015888M.G
   follows step 13
6. β-D-fructofuranose 1,6-bisphosphate + H2O => β-D-fructofuranose 6-phosphate + phosphate (EC 3.1.3.11; location: periplasm (sensu Gram-negative Bacteria), cytosol)
   enzyme: fructose-1,6-bisphosphatase, encoded by ORANGE1.1G019437M.G, ORANGE1.1G015111M.G
7. β-D-fructofuranose 6-phosphate + D-glyceraldehyde 3-phosphate <=> D-erythrose 4-phosphate + D-xylulose 5-phosphate (EC 2.2.1.1)
   enzyme: transketolase, encoded by ORANGE1.1G004509M.G, ORANGE1.1G006816M.G
8. D-xylulose 5-phosphate <=> D-ribulose 5-phosphate (EC 5.1.3.1)
   enzyme: ribulose-phosphate 3-epimerase, encoded by ORANGE1.1G031549M.G, ORANGE1.1G023503M.G
   follows step 16
9. D-ribulose 5-phosphate + ATP => H+ + D-ribulose-1,5-bisphosphate + ADP (EC 2.7.1.19)
   enzyme: phosphoribulokinase, encoded by ORANGE1.1G048274M.G, ORANGE1.1G021362M.G
   follows step 17
10. D-ribulose-1,5-bisphosphate + CO2 + H2O => 2 3-phospho-D-glycerate + 2 H+ (EC 4.1.1.39)
   enzyme: ribulose bisphosphate carboxylase, encoded by ORANGE1.1G029245M.G
11. 3-phospho-D-glycerate + ATP <=> 3-phospho-D-glyceroyl phosphate + ADP (EC 2.7.2.3)
   enzyme: phosphoglycerate kinase, encoded by ORANGE1.1G011942M.G, ORANGE1.1G040813M.G, ORANGE1.1G037914M.G, ORANGE1.1G014708M.G
12. 3-phospho-D-glyceroyl phosphate + NADPH + H+ => D-glyceraldehyde 3-phosphate + phosphate + NADP+ (EC 1.2.1.13)
   enzyme: glyceraldehyde-3-phosphate dehydrogenase, encoded by ORANGE1.1G014424M.G, ORANGE1.1G012940M.G, ORANGE1.1G019445M.G, ORANGE1.1G013492M.G, ORANGE1.1G047709M.G, ORANGE1.1G024629M.G, ORANGE1.1G024565M.G, ORANGE1.1G036908M.G
13. D-glyceraldehyde 3-phosphate <=> glycerone phosphate (EC 5.3.1.1)
   enzyme: triose-phosphate isomerase, encoded by ORANGE1.1G024925M.G, ORANGE1.1G046110M.G, ORANGE1.1G025540M.G, ORANGE1.1G032180M.G, ORANGE1.1G039862M.G
14. D-sedoheptulose 1,7-bisphosphate <=> glycerone phosphate + D-erythrose 4-phosphate (EC 4.1.2.13)
   no enzyme is linked to this step in the database
15. H2O + D-sedoheptulose 1,7-bisphosphate => D-sedoheptulose 7-phosphate + phosphate (EC 3.1.3.37)
   enzyme: sedoheptulose bisphosphatase, encoded by ORANGE1.1G022390M.G
16. D-sedoheptulose 7-phosphate + D-glyceraldehyde 3-phosphate <=> D-ribose 5-phosphate + D-xylulose 5-phosphate (EC 2.2.1.1)
   enzyme: transketolase, encoded by ORANGE1.1G004509M.G, ORANGE1.1G006816M.G
17. D-ribose 5-phosphate <=> D-ribulose 5-phosphate (EC 5.3.1.6)
   enzyme: ribose-5-phosphate isomerase, encoded by ORANGE1.1G036939M.G, ORANGE1.1G029161M.G, ORANGE1.1G024953M.G, ORANGE1.1G021654M.G, ORANGE1.1G021698M.G, ORANGE1.1G023978M.G

Genes (62): ORANGE1.1G026590M.G, ORANGE1.1G032633M.G, ORANGE1.1G033308M.G, ORANGE1.1G023424M.G, ORANGE1.1G025184M.G, ORANGE1.1G024710M.G, ORANGE1.1G033248M.G, ORANGE1.1G037213M.G, ORANGE1.1G029051M.G, ORANGE1.1G016235M.G, ORANGE1.1G020921M.G, ORANGE1.1G012924M.G, ORANGE1.1G023653M.G, ORANGE1.1G030036M.G, ORANGE1.1G027005M.G, ORANGE1.1G032156M.G, ORANGE1.1G031508M.G, ORANGE1.1G030898M.G, ORANGE1.1G042855M.G, ORANGE1.1G026929M.G, ORANGE1.1G032153M.G, ORANGE1.1G033067M.G, ORANGE1.1G029577M.G, ORANGE1.1G017070M.G, ORANGE1.1G043022M.G, ORANGE1.1G018326M.G, ORANGE1.1G016109M.G, ORANGE1.1G016748M.G, ORANGE1.1G015888M.G, ORANGE1.1G019437M.G, ORANGE1.1G015111M.G, ORANGE1.1G004509M.G, ORANGE1.1G006816M.G, ORANGE1.1G031549M.G, ORANGE1.1G023503M.G, ORANGE1.1G048274M.G, ORANGE1.1G021362M.G, ORANGE1.1G029245M.G, ORANGE1.1G011942M.G, ORANGE1.1G040813M.G, ORANGE1.1G037914M.G, ORANGE1.1G014708M.G, ORANGE1.1G014424M.G, ORANGE1.1G012940M.G, ORANGE1.1G019445M.G, ORANGE1.1G013492M.G, ORANGE1.1G047709M.G, ORANGE1.1G024629M.G, ORANGE1.1G024565M.G, ORANGE1.1G036908M.G, ORANGE1.1G024925M.G, ORANGE1.1G046110M.G, ORANGE1.1G025540M.G, ORANGE1.1G032180M.G, ORANGE1.1G039862M.G, ORANGE1.1G022390M.G, ORANGE1.1G036939M.G, ORANGE1.1G029161M.G, ORANGE1.1G024953M.G, ORANGE1.1G021654M.G, ORANGE1.1G021698M.G, ORANGE1.1G023978M.G

The pathway described above is: oxygenic photosynthesis

Identifier: PHOTOALL-PWY
Synonyms: C3 photosynthesis
Pathway class: Photosynthesis
Sub-pathways: Calvin-Benson-Bassham cycle; photosynthesis light reactions
Linked pathways: CO2 -> CO2 input
Expected taxonomic range: Glaucocystophyceae; Haptophyceae; Rhizaria; stramenopiles; Cryptophyta; Euglenozoa; Rhodophyta; Cyanobacteriota; Viridiplantae

Summary (from the reference record of this pathway):
Photosynthesis is a process in which energy from sunlight is harvested and used to fix CO2 into carbohydrates. Photosynthesis occurrs in bacteria, algae, phytoplankton and higher plants. During photosynthesis the solar energy is trapped by light-harvesting complexes, and used to split a donor molecule, generating high potential electrons that are channeled to NADP+, forming NADPH, which can be used to reduce CO2.

In oxygenic photosynthesis the donor molecule is water, resulting in the release of molecular dioxygen. Some bacteria perform anoxygenic photosynthesis, in which different donor molecules are used for production of high potential electrons. An example are phototrophic sufur bacteria, which use sulfide, releasing molecular sulfur as a by-product.

Photosynthesis is divided into two general subprocesses: the "light reactions" and the "dark reactions". The light reactions comprise the trapping of sunlight, the production of NADPH and ATP, and the release of molecular dioxygen (see photosynthesis light reactions).

The dark reactions, better known as the Calvin-Benson-Bassham cycle, comprise of the use of NADPH and ATP to fix CO2 and produce carbohydrates.
